Alanine biosynthesis III

Organism: Camelina sativa
Source: Plant Reactome R-CST-1119319; GO: alanine biosynthetic process (GO:0006523)

Inferred computationally, by protein orthology, from the curated rice pathway; names of forms and residue numbers follow that pathway's proteins.

Part of: Amino acid biosynthesis

Steps (the source gives no order):

Step 1. Conversion of L-Cys to L-Ala
Inputs: a protein L-cysteine + L-Cys
Outputs: L-Ala + a protein-S-sulfanylcysteine
Location: mitochondrial matrix
Catalysed by: Homologues of Cysteine desulfurase, cysteine desulfurase activity (EC 2.8.1.7)
Where:
  L-Cys = L-cysteine zwitterion
  L-Ala = L-alanine zwitterion
  Homologues of Cysteine desulfurase = any of Csa11g102970, Csa02g074780, Csa18g039550

Step 2. protein L-cysteine+ free L-cysteine->protein-S-sulfanylcysteine+L-alanine plastidic
Inputs: a protein L-cysteine + L-Cys
Outputs: a protein-S-sulfanylcysteine + L-Ala
Location: plastid stroma
Catalysed by: Homologues of Cysteine desulfurase (LOC_OS12G18900.1), cysteine desulfurase activity (EC 2.8.1.7)
Where:
  Homologues of Cysteine desulfurase (LOC_OS12G18900.1) = any of LOC104739440, LOC104766695, LOC104755030

Members (6): Csa02g074780, Csa11g102970, Csa18g039550, LOC104739440, LOC104755030, LOC104766695